Organism: Gallus gallus

Inferred computationally, by protein orthology, from the curated human pathway; names of forms and residue numbers follow that pathway's proteins.

Steps:

Reaction 1: Cytosolic HIF1AN (FIH1) hydroxylates asparagine residues of Hypoxia-inducible Factor Alpha (HIF1A,HIF2A)
Inputs: O2 + 2OG + HIF1A, EPAS1 (HIF2A), HIF3A
Outputs: hydroxyAsn-HIF1A,HIF2A + CO2 + SUCCA
Location: cytosol
Catalysed by: FIH1:AscH-:Fe2+ dimer, 2-oxoglutarate-dependent dioxygenase activity (EC 1.14.11)
Where:
  2OG = 2-oxoglutarate(2-)
  HIF1A, EPAS1 (HIF2A), HIF3A = any of EPAS1, HIF1A(1-826)
  hydroxyAsn-HIF1A,HIF2A = any of HN-EPAS1, HN-HIF1A
  HN-EPAS1: with monohydroxylated asparagine at 847
  HN-HIF1A: with monohydroxylated asparagine at 803
  SUCCA = succinate(2-)
  FIH1:AscH-:Fe2+ dimer = complex of 2 FIH1:AscH-:Fe2+
  FIH1:AscH-:Fe2+ = complex of Fe2+, AscH-, HIF1AN
  AscH- = L-ascorbate
Evidence (PubMed): 12042299, 12615973, 15239670, 12080085, 11823643, 14701857

Genes (sub-pathways included) (45): ADRM1, ARNT, CITED2, CREBBP, CUL2, EGLN1, EGLN3, ELOB, EP300, EPAS1, HIF1A, HIF1AN, LIMD1, PSMA1, PSMA2, PSMA5, PSMA6, PSMA7, PSMB1, PSMB4, PSMC1, PSMC3, PSMC5, PSMC6, PSMD1, PSMD11, PSMD12, PSMD13, PSMD14, PSMD2, PSMD3, PSMD6, PSMD7, PSMD8, RBX1, RCJMB04_15n2, RCJMB04_2j13, RCJMB04_6b22, RPS27A, UBA52, UBE2D1, UBE2D2, UBE2D3, WTIP, cpsmb7

These steps make up the pathway: Cellular response to hypoxia
Reactome R-GGA-1234174; GO: cellular response to hypoxia (GO:0071456)

Parent pathway: Cellular responses to stress
Sub-pathways:
- Oxygen-dependent proline hydroxylation of Hypoxia-inducible Factor Alpha
- Regulation of gene expression by Hypoxia-inducible Factor

Evidence (PubMed): 15304631, 19704417, 20728359, 20965423, 18498744, 19339544, 16724055, 17916722, 21335549